# Cell cycle organisation > organelle division > plastid division > regulatory protein (GC1/SulA)

Organism: Cucumis sativus L.
Source: MapMan bin assignment (PLAZA 5.0)

Genes assigned to this bin (1):
- CsaV3_7G000410

Identifier: 13.6.1.5
Parent bin: Cell cycle organisation > organelle division > plastid division
